Tetrahydrofolate biosynthesis in Lactiplantibacillus mudanjiangensis

Class: Cofactor biosynthesis. Proteins placed by automatic annotation (unreviewed entries).

Sub-pathway: 2-amino-4-hydroxy-6-hydroxymethyl-7,8-dihydropteridine diphosphate from 7,8-dihydroneopterin triphosphate
Step 3 of 4: dihydroneopterin aldolase (EC 4.1.2.25). Genes: MUDAN_MDHGFNIF_02079 (A0A660DV76)
  7,8-dihydroneopterin = 6-hydroxymethyl-7,8-dihydropterin + glycolaldehyde [RHEA:10540]
Step 4 of 4: 2-amino-4-hydroxy-6-hydroxymethyldihydropteridine diphosphokinase (EC 2.7.6.3). Genes: MUDAN_MDHGFNIF_02080 (A0A660E2L7)
  6-hydroxymethyl-7,8-dihydropterin + ATP = (7,8-dihydropterin-6-yl)methyl diphosphate + AMP + H(+) [RHEA:11412]

Sub-pathway: 7,8-dihydrofolate from 2-amino-4-hydroxy-6-hydroxymethyl-7,8-dihydropteridine diphosphate and 4-aminobenzoate
Step 1 of 2: dihydropteroate synthase (EC 2.5.1.15). Genes: MUDAN_MDHGFNIF_02084 (A0A660DYN7)
  (7,8-dihydropterin-6-yl)methyl diphosphate + 4-aminobenzoate = 7,8-dihydropteroate + diphosphate [RHEA:19949]

Sub-pathway: 5,6,7,8-tetrahydrofolate from 7,8-dihydrofolate
Step 1 of 1: dihydrofolate reductase (EC 1.5.1.3). Genes: MUDAN_MDHGFNIF_02008 (A0A660EB56)
  (6S)-5,6,7,8-tetrahydrofolate + NADP(+) = 7,8-dihydrofolate + NADPH + H(+) [RHEA:15009]
